Urea degradation in Pseudolysobacter antarcticus

Class: Nitrogen metabolism. Proteins placed by automatic annotation (unreviewed entries).

Sub-pathway: CO(2) and NH(3) from urea (urease route)
Step 1 of 1: urease (EC 3.5.1.5). Genes: ureC (ELE36_10105, A0A411HJH4), ureA (ELE36_10115, A0A411HJL6), ureB (ELE36_10110, A0A411HJY0)
  urea + 2 H2O + H(+) = hydrogencarbonate + 2 NH4(+) [RHEA:20557]
